Pathway: Hippo signaling pathway - fly - Cyprinodon tularosa (White Sands pupfish)
KEGG pathway ctul04391
Organism: Cyprinodon tularosa (White Sands pupfish) (Eukaryotes > Animals > Fishes > other Teleostei)
Genes are placed on KEGG's reference pathway by orthology. The organism may not use every step.
Class: Environmental Information Processing > Signal transduction

## Interactions and regulation (reference wiring, genes placed by orthology)
- Key: -> activation, -| inhibition, => induced expression, =| repressed expression, --- binding, -+- dissociation, ..> indirect effect, -/- lost interaction, ... state change.
- fjx1 -| 119783454 [DCHS1_2]
- 119783454 [DCHS1_2] --- 119798822 [FAT4]
- csnk1e/119775698 [CSNK1E] -> 119798822 [FAT4] (phosphorylation)
- lix1l -> 119798822 [FAT4]
- llgl1/llgl2 -| prkci
- prkci -> rassf2b/rassf4a (indirect effect)
- rassf2b/rassf4a -| stk3
- stk3 -> lats2/lats1; mob1a/119796460 [MOB1] (phosphorylation)
- lats2/lats1 -| yap1/119775859 [YAP1] (phosphorylation)
- actb2 group (actb2, actb1, 119782357 [ACTB_G1], 119782358 [ACTB_G1]) -| lats2/lats1 (indirect effect)
- rereb/rerea --- 119798822 [FAT4]
- fjx1 -> 119798822 [FAT4]
- tp63 -> stk3
- mapk10 group (mapk10, mapk8a, mapk9, 119795289 [JNK]) -| lats2/lats1 (indirect effect)
- nf2b/nf2a --- wwc1
- nf2b/nf2a -> sav1
- wwc1 -> sav1
- the complex of yap1/119775859 [YAP1] + tead3a group (tead3a, tead1b, tead1a, 119778990 [TEAD], 119780385 [TEAD]) => ccne1/ccne2; mych/myca/119774253 [MYC]; wwc1; fjx1; crb1; wnt1
- crb1 --- crb1
- ajuba/119781941 [AJUBA]/119783777 [AJUBA] -| sav1; lats2/lats1
- llgl1/llgl2 -| yap1/119775859 [YAP1] (indirect effect)
- the complex of 119786225 [TSHZ] + yap1/119775859 [YAP1] => mych/myca/119774253 [MYC]

## Genes
- wnt1 (119785039): protein Wnt-1 [K03209]
- ppp2r1bb (119792089): serine/threonine-protein phosphatase 2A 65 kDa regulatory subunit A beta isoform [K03456]
- 119787130: partitioning defective 3 homolog isoform X1 [K04237]
- 119787944: partitioning defective 3 homolog isoform X1 [K04237]
- 119772060: serine\/threonine-protein phosphatase 2A 55 kDa regulatory subunit B alpha isoform-like [K04354]
- 119773232: serine\/threonine-protein phosphatase 2A 55 kDa regulatory subunit B beta isoform isoform X1 [K04354]
- ppp2r2ca (119773837): protein phosphatase 2, regulatory subunit B, gamma a [K04354]
- ppp2r2aa (119783921): serine/threonine-protein phosphatase 2A 55 kDa regulatory subunit B alpha isoform isoform X1 [K04354]
- 119796543: serine\/threonine-protein phosphatase 2A 55 kDa regulatory subunit B beta isoform isoform X1 [K04354]
- ppp2r2d (119797029): serine/threonine-protein phosphatase 2A 55 kDa regulatory subunit B delta isoform [K04354]
- 119774253: transcriptional regulator Myc-B-like [K04377]
- mych (119790937): myelocytomatosis oncogene homolog [K04377]
- myca (119791708): transcriptional regulator Myc-A [K04377]
- 119782310: serine/threonine-protein phosphatase 2A catalytic subunit beta isoform [K04382; EC 3.1.3.16]
- ppp2cab (119797963): serine/threonine-protein phosphatase 2A catalytic subunit alpha isoform [K04382; EC 3.1.3.16]
- stk3 (119784827): serine\/threonine-protein kinase 3 [K04412]
- mapk10 (119776529): mitogen-activated protein kinase 10 isoform X1 [K04440; EC 2.7.11.24]
- mapk8a (119790706): mitogen-activated protein kinase 8 isoform X1 [K04440; EC 2.7.11.24]
- mapk9 (119792465): mitogen-activated protein kinase 9 isoform X1 [K04440; EC 2.7.11.24]
- 119795289: mitogen-activated protein kinase 8 isoform X1 [K04440; EC 2.7.11.24]
- smad1 (119773899): mothers against decapentaplegic homolog 1 [K04676]
- rereb (119785276): arginine-glutamic acid dipeptide repeats protein [K05628]
- rerea (119797055): arginine-glutamic acid dipeptide repeats protein [K05628]
- actb2 (119771367): actin, cytoplasmic 2 [K05692]
- 119782357: actin, cytoplasmic [K05692]
- 119782358: actin, cytoplasmic-like [K05692]
- actb1 (119783702): actin, cytoplasmic 1 [K05692]
- prkci (119787878): protein kinase C iota type [K06069; EC 2.7.11.13]
- 119778645: MAGUK p55 subfamily member 5 [K06091]
- pals1b (119799285): MAGUK p55 subfamily member 5 [K06091]
- pard6a (119776446): partitioning defective protein 6 [K06093]
- pard6b (119776749): partitioning defective protein 6 [K06093]
- pard6gb (119784838): partitioning defective protein 6 [K06093]
- llgl1 (119780318): lethal(2) giant larvae protein homolog 1 [K06094]
- llgl2 (119795287): LLGL scribble cell polarity complex component 2 [K06094]
- 119771475: multiple PDZ domain protein [K06095]
- si:dkey-92j12.5 (119786785): multiple PDZ domain protein [K06095]
- ccne1 (119773733): G1/S-specific cyclin-E1 [K06626]
- ccne2 (119774754): G1/S-specific cyclin-E2 [K06626]
- ywhae1 (119775453): tyrosine 3-monooxygenase/tryptophan 5-monooxygenase activation protein, epsilon polypeptide 1 isoform X1 [K06630]
- 119795562: 14-3-3 protein epsilon isoform X1 [K06630]
- mob1a (119790149): MOB kinase activator 1 [K06685]
- 119796460: MOB kinase activator 1 [K06685]
- lats2 (119772900): serine\/threonine-protein kinase LATS2 [K08791; EC 2.7.11.1]
- lats1 (119778362): serine\/threonine-protein kinase LATS1 [K08791; EC 2.7.11.1]
- 119775698: casein kinase I [K08960; EC 2.7.11.1]
- csnk1e (119793757): casein kinase I isoform X1 [K08960; EC 2.7.11.1]
- 119786225: teashirt homolog 1-like [K09236]
- 119778990: transcriptional enhancer factor [K09448]
- 119780385: transcriptional enhancer factor [K09448]
- tead3a (119784320): transcriptional enhancer factor [K09448]
- tead1b (119792191): transcriptional enhancer factor [K09448]
- tead1a (119799031): transcriptional enhancer factor [K09448]
- rassf2b (119778122): Ras association domain-containing protein 2/4 [K09851]
- rassf4a (119790679): Ras association domain-containing protein 2/4 [K09851]
- tp63 (119795773): tumor protein p63 [K10149]
- scrib (119793405): protein scribble [K16175]
- 119773008: 14-3-3 protein zeta/delta-like [K16197]
- 119774081: 14-3-3 protein beta/alpha-1-like [K16197]
- 119784258: 14-3-3 protein beta/alpha-1-like [K16197]
- 119784828: 14-3-3 protein beta/alpha-B-like [K16197]
- ywhaba (119793551): 14-3-3 protein beta/alpha-A [K16197]
- 119783454: protocadherin-16-like [K16507]
- 119798822: protocadherin Fat 4 [K16669]
- lix1l (119784830): LIX1-like protein [K16673]
- fjx1 (119776774): four-jointed box protein 1 [K16674]
- zdhhc18a (119783771): palmitoyltransferase ZDHHC18a isoform X1 [K16675; EC 2.3.1.225]
- 119789401: palmitoyltransferase ZDHHC14-like [K16675; EC 2.3.1.225]
- 119790242: palmitoyltransferase ZDHHC14-like isoform X1 [K16675; EC 2.3.1.225]
- 119794922: palmitoyltransferase ZDHHC18-A-like isoform X1 [K16675; EC 2.3.1.225]
- 119795838: lipoma-prefererred partner [K16676]
- crb1 (119784334): protein crumbs homolog 1 isoform X1 [K16681]
- ajuba (119773356): LIM domain-containing protein ajuba [K16682]
- 119781941: Wilms tumor protein 1-interacting protein homolog [K16682]
- 119783777: Wilms tumor protein 1-interacting protein-like [K16682]
- nf2b (119785689): neurofibromin 2b (merlin) [K16684]
- nf2a (119788948): neurofibromin 2a (merlin) [K16684]
- wwc1 (119790301): protein KIBRA [K16685]
- sav1 (119783571): scaffold protein salvador [K16686]
- 119775859: transcriptional coactivator YAP1 [K16687]
- yap1 (119782066): transcriptional coactivator YAP1 [K16687]
- 119774924: discs large protein 5 [K24050]
- dlg5a (119788523): discs large protein 5 [K24050]
